7,8-dihydroneopterin triphosphate biosynthesis in Octadecabacter arcticus 238

Class: Cofactor biosynthesis. Proteins placed by automatic annotation (unreviewed entries).

Sub-pathway: 7,8-dihydroneopterin triphosphate from GTP
Step 1 of 1: GTP cyclohydrolase I (EC 3.5.4.16). Genes: folE2 (OA238_c27120, M9RLW0)
  GTP + H2O = 7,8-dihydroneopterin 3'-triphosphate + formate + H(+) [RHEA:17473]
